Citric Acid Cycle in Prauserella rugosa NRRL B 2295
Subsystem of EMBL GEMs Prauserella rugosa NRRL B 2295, a genome-scale metabolic model of Prauserella rugosa NRRL B 2295. It holds 12 reactions and 19 genes.
The model file names no subsystems; reactions are grouped by the subsystem or pathway that their identifiers have in BiGG, VMH, KEGG or MetaCyc, so a group may be only a fragment of its pathway.

1. Oxoglutarate dehydrogenase (dihydrolipoamide S-succinyltransferase), EC 2.3.1.61
   CoA + S Succinyldihydrolipoamide -> Succinyl-CoA + Dihydrolipoamide  (cytosol)
   Genes: WP_030530320.1 or WP_030533178.1

2. Succinyl-CoA synthetase (ADP-forming), EC 6.2.1.5
   ATP + CoA + Succinate <-> ADP + Phosphate + Succinyl-CoA  (cytosol)
   Genes: WP_030532797.1 and WP_030532798.1

3. Fumarate reductase
   Fumarate + Menaquinol 8 -> Menaquinone 8 + Succinate  (cytosol)
   Genes: (WP_030532766.1 and WP_030532767.1 and WP_030532768.1 and WP_030532769.1) or (WP_030532766.1 and WP_030532767.1 and WP_030532768.1 and WP_051757950.1)

4. Fumarate reductase, EC 1.3.99.1
   2-Demethylmenaquinol 8 + Fumarate -> 2-Demethylmenaquinone 8 + Succinate  (cytosol)
   Genes: (WP_030532766.1 and WP_030532767.1 and WP_030532768.1 and WP_030532769.1) or (WP_030532766.1 and WP_030532767.1 and WP_030532768.1 and WP_051757950.1)

5. Fumarase, EC 4.2.1.2
   Fumarate + H2O <-> L-Malate  (cytosol)
   Genes: WP_030531771.1 or WP_030533417.1

6. Malate dehydrogenase, EC 1.1.1.37
   L-Malate + NAD+ <-> H+ + NADH + Oxaloacetate  (cytosol)
   Genes: WP_030530404.1

7. Citrate synthase, EC 2.3.3.3
   Acetyl-CoA + H2O + Oxaloacetate -> Citrate + CoA + H+  (cytosol)
   Genes: WP_030534073.1 or WP_051757658.1

8. Aconitase, EC 4.2.1.3
   Citrate <-> Isocitrate  (cytosol)
   Genes: WP_030532651.1

9. Isocitrate dehydrogenase (NADP), EC 1.1.1.42
   Isocitrate + NADP+ <-> 2-Oxoglutarate + CO2 + NADPH  (cytosol)
   Genes: WP_030532781.1

10. 2 oxoglutarate decarboxylase, EC 4.1.1.71
   2-Oxoglutarate + H+ -> CO2 + Succinic semialdehyde  (cytosol)
   Genes: WP_030533098.1

11. Citrate lyase, EC 4.1.3.6
   Citrate -> Acetate + Oxaloacetate  (cytosol)
   Genes: WP_030530847.1

12. Succinate dehydrogenase, EC 1.3.5.1
   FADH2 + Fumarate -> FAD + Succinate  (cytosol)
   Genes: WP_030530430.1 or (WP_030532766.1 and WP_030532767.1 and WP_030532768.1 and WP_030532769.1) or (WP_030532766.1 and WP_030532767.1 and WP_030532768.1 and WP_051757950.1)

Genes: WP_030532651.1, WP_030530320.1, WP_030533178.1, WP_030530847.1, WP_030534073.1, WP_051757658.1, WP_030532766.1, WP_030532767.1, WP_030532768.1, WP_030532769.1, WP_051757950.1, WP_030531771.1, WP_030533417.1, WP_030532781.1, WP_030530404.1, WP_030533098.1, WP_030530430.1, WP_030532797.1, WP_030532798.1